1-deoxy-D-xylulose 5-phosphate biosynthesis in Aestuariivirga litoralis

Class: Metabolic intermediate biosynthesis. Proteins placed by automatic annotation (unreviewed entries).

Sub-pathway: 1-deoxy-D-xylulose 5-phosphate from D-glyceraldehyde 3-phosphate and pyruvate
Step 1 of 1: 1-deoxy-D-xylulose-5-phosphate synthase (EC 2.2.1.7). Genes: dxs (DK847_10165, A0A2W2B9U3)
  D-glyceraldehyde 3-phosphate + pyruvate + H(+) = 1-deoxy-D-xylulose 5-phosphate + CO2 [RHEA:12605]
